Phosphatidylethanolamine biosynthesis in Streptomyces odorifer

Class: Phospholipid metabolism. Proteins placed by automatic annotation (unreviewed entries).

Sub-pathway: phosphatidylethanolamine from CDP-diacylglycerol
Step 2 of 2: phosphatidylserine decarboxylase (EC 4.1.1.65). Genes: psd (G6W59_01780, A0A7Y6C4W3)
  a 1,2-diacyl-sn-glycero-3-phospho-L-serine + H(+) = a 1,2-diacyl-sn-glycero-3-phosphoethanolamine + CO2 [RHEA:20828]
